Organism: Leptospirillum ferriphilum YSK. Proteins placed by automatic annotation (unreviewed entries).

Sub-pathway: protoheme from protoporphyrin-IX
Step 1 of 1: protoporphyrin ferrochelatase (EC 4.98.1.1); coproporphyrin ferrochelatase (EC 4.99.1.9). Genes: hemH (Y981_06180, A0A059XUH6)
  heme b + 2 H(+) = protoporphyrin IX + Fe(2+) [RHEA:22584]
  Fe-coproporphyrin III + 2 H(+) = coproporphyrin III + Fe(2+) [RHEA:49572]

Not placed at a step:
Member: coproporphyrinogen III oxidase (coproporphyrin-forming) (EC 1.3.3.15). Genes: Y981_08285 (A0A059XVB2)
  coproporphyrinogen III + 3 O2 = coproporphyrin III + 3 H2O2 [RHEA:43436]

Pathway: protoheme biosynthesis (porphyrin-containing compound metabolism) in Leptospirillum ferriphilum YSK.
